1-deoxy-D-xylulose 5-phosphate biosynthesis in Fusobacterium animalis 11_3_2

Class: Metabolic intermediate biosynthesis. Proteins placed by automatic annotation (unreviewed entries).

Sub-pathway: 1-deoxy-D-xylulose 5-phosphate from D-glyceraldehyde 3-phosphate and pyruvate
Step 1 of 1: 1-deoxy-D-xylulose-5-phosphate synthase (EC 2.2.1.7). Genes: dxs (HMPREF0401_00875, F7KZ54)
  D-glyceraldehyde 3-phosphate + pyruvate + H(+) = 1-deoxy-D-xylulose 5-phosphate + CO2 [RHEA:12605]

Not placed at a step:
Other members. Genes: HMPREF0401_01316 (F7L0E5)
